Chlorocyclohexane and chlorobenzene degradation - Pontibacillus chungwhensis
KEGG pathway pchu00361
Organism: Pontibacillus chungwhensis (Prokaryotes > Bacteria > Bacilli > Pontibacillus)
Derived from the reference map by orthology, which does not show that the pathway is active here.
Class: Metabolism > Xenobiotics biodegradation and metabolism

[Reactions]
  Chloroacetic acid => Glycolate. Chloroacetic acid + H2O <=> Glycolate + Hydrochloric acid (R05287, EC 3.8.1.2). Catalysed by 2-haloacid dehalogenase: QNI29_18015.
  4-Chlorocatechol => 5-Chloro-2-hydroxymuconic semialdehyde. 4-Chlorocatechol + Oxygen <=> 5-Chloro-2-hydroxymuconic semialdehyde (R05406, EC 1.13.11.2). Catalysed by catechol 2,3-dioxygenase: QNI29_13115.
